Glycolysis in Spiribacter salinus M19-40

Genome GCF_000319575.2 (Gammaproteobacteria); 11 of 18 orthologous groups present.

- Glk, Glucokinase (COG0837; EC 2.7.1.2): SPISAL_RS03660 (WP_016353119.1, 322 aa)
- Pgi, Glucose-6-phosphate isomerase (COG0166; EC 5.3.1.9): SPISAL_RS02685 (WP_016352939.1, 525 aa)
- PfkA, 6-phosphofructokinase, ATP- or PPi-dependent (COG0205; EC 2.7.1.11;EC 2.7.1.90): SPISAL_RS07940 (WP_016353956.1, 419 aa)
- RbsK, 6-phosphofructokinase, ribokinase family (COG0524; EC 2.7.1.11): SPISAL_RS02155 (WP_016352834.1, 319 aa)
- Fba1, Fructose bisphosphate aldolase, class I (COG3588; EC 4.1.2.13): SPISAL_RS04085 (WP_016353200.1, 337 aa)
- TpiA, Triosephosphate isomerase (COG0149; EC 5.3.1.1): SPISAL_RS03130 (WP_016353018.1, 253 aa)
- GapA, Glyceraldehyde-3-phosphate dehydrogenase (COG0057; EC 1.2.1.12): SPISAL_RS01670 (WP_016352740.1, 336 aa), SPISAL_RS03820 (WP_016353150.1, 343 aa)
- Pgk, 3-phosphoglycerate kinase (COG0126; EC 2.7.2.3): SPISAL_RS01675 (WP_016352741.1, 389 aa)
- GpmA, Phosphoglycerate mutase, BPG-dependent (COG0588; EC 5.4.2.11): SPISAL_RS04290 (WP_016353242.1, 232 aa)
- Eno, Enolase (COG0148; EC 4.2.1.11): SPISAL_RS04490 (WP_016353281.1, 431 aa)
- PykF, Pyruvate kinase (COG0469; EC 2.7.1.40): SPISAL_RS01680 (WP_016352742.1, 479 aa)
Not found in this genome: Hxk (COG5026), OxdD (COG2140), Pfk2 (COG4809), Fba (COG0191), FbaB (COG1830), GpmI (COG0696), ApgM (COG3635)
